Pathway: Homologous recombination - Sanguibacter sp. HDW7
KEGG pathway sanw03440
Organism: Sanguibacter sp. HDW7 (Prokaryotes > Bacteria > Actinomycetota > Sanguibacter)
Projected from a reference pathway through KEGG orthologs, so not all of it need apply to this organism.
Class: Genetic Information Processing > Replication and repair

Genes:
- G7063_05495: single-stranded DNA-binding protein [K03111]
- G7063_07705: single-stranded DNA-binding protein [K03111]
- G7063_14745: single-stranded DNA-binding protein [K03111]
- recF (G7063_14910): DNA replication/repair protein RecF [K03629]
- recO (G7063_09340): DNA repair protein RecO [K03584]
- recR (G7063_01545): recombination protein RecR [K06187]
- recA (G7063_06265): recombinase RecA [K03553]
- polA (G7063_07325): DNA polymerase I [K02335; EC 2.7.7.7]
- ruvA (G7063_08160): Holliday junction branch migration protein RuvA [K03550]
- ruvB (G7063_08155): Holliday junction branch migration DNA helicase RuvB [K03551; EC 5.6.2.4]
- ruvC (G7063_08165): crossover junction endodeoxyribonuclease RuvC [K01159; EC 3.1.21.10]
- G7063_09875: ATP-dependent DNA helicase RecG [K03655; EC 5.6.2.4]
- dnaE (G7063_06545): DNA polymerase III subunit alpha [K02337; EC 2.7.7.7]
- dnaN (G7063_14905): DNA polymerase III subunit beta [K02338; EC 2.7.7.7]
- G7063_01540: DNA polymerase III subunit gamma and tau [K02343; EC 2.7.7.7]
- holA (G7063_09435): DNA polymerase III subunit delta [K02340; EC 2.7.7.7]
- G7063_12980: DNA polymerase III subunit delta' [K02341; EC 2.7.7.7]
- G7063_00335: 3'-5' exonuclease [K02342; EC 2.7.7.7]
- G7063_03475: DNA polymerase III subunit epsilon [K02342; EC 2.7.7.7]
- G7063_08745: DEDD exonuclease domain-containing protein [K02342; EC 2.7.7.7]
- G7063_07880: primosomal protein N' [K04066; EC 5.6.2.4]
